Organism: Ananas comosus
Source: PlantRegMap
Method: promoter scan with the factor's binding motif, no further support

Genes with the motif in their promoter (246):
Aco018553, Aco009465, Aco005024, Aco030344, Aco031459, Aco008962, Aco006526, Aco013044, Aco027900, Aco003904, Aco018907, Aco016679, Aco004869, Aco009257, Aco008363, Aco023824, Aco019457, Aco008848, Aco009458, Aco024485, Aco005814, Aco005844, Aco014098, Aco007199, Aco012662,
Aco008105, Aco018650, Aco000288, Aco004387, Aco017621, Aco006163, Aco007055, Aco015979, Aco006225, Aco006956, Aco013519, Aco001203, Aco007130, Aco016857, Aco007625, Aco015746, Aco019619, Aco021268, Aco023612, Aco014293, Aco022788, Aco030020, Aco013987, Aco014301, Aco002717,
Aco009520, Aco018160, Aco009761, Aco010018, Aco009521, Aco015510, Aco001470, Aco011662, Aco002725, Aco027158, Aco006352, Aco021766, Aco016739, Aco007091, Aco024714, Aco016064, Aco008835, Aco006699, Aco001417, Aco000436, Aco004807, Aco003810, Aco011127, Aco013786, Aco001005,
Aco023039, Aco011690, Aco012834, Aco000130, Aco027873, Aco006947, Aco012224, Aco025741, Aco027209, Aco019064, Aco002196, Aco006262, Aco002502, Aco005508, Aco001592, Aco028251, Aco007295, Aco003666, Aco007430, Aco024040, Aco029911, Aco026570, Aco009816, Aco003564, Aco022793,
Aco009584, Aco018584, Aco028127, Aco004278, Aco019349, Aco001175, Aco027768, Aco002980, Aco029293, Aco017317, Aco014379, Aco010926, Aco016253, Aco009874, Aco013407, Aco018959, Aco023948, Aco013427, Aco009976, Aco017491, Aco011421, Aco021292, Aco024469, Aco024137, Aco012018,
Aco003211, Aco014579, Aco018241, Aco010563, Aco013226, Aco025634, Aco027128, Aco026408, Aco015192, Aco009482, Aco014304, Aco002135, Aco004871, Aco002539, Aco005980, Aco017022, Aco015256, Aco011439, Aco024595, Aco005779, Aco017193, Aco014185, Aco017530, Aco012251, Aco022781,
Aco014294, Aco026903, Aco012663, Aco009951, Aco026757, Aco012779, Aco019492, Aco016008, Aco009013, Aco031635, Aco003230, Aco011227, Aco002989, Aco002787, Aco010494, Aco002897, Aco014374, Aco000569, Aco020463, Aco029834, Aco002933, Aco002138, Aco001047, Aco015705, Aco015932,
Aco018062, Aco015104, Aco002075, Aco028361, Aco005833, Aco006759, Aco008768, Aco010495, Aco014405, Aco029973, Aco016849, Aco002272, Aco027098, Aco023767, Aco011870, Aco012584, Aco001454, Aco013430, Aco019002, Aco010273, Aco005955, Aco012565, Aco008700, Aco009558, Aco006064,
Aco015031, Aco026940, Aco003436, Aco002549, Aco023091, Aco027429, Aco016018, Aco016561, Aco021328, Aco015750, Aco000916, Aco029274, Aco025200, Aco004364, Aco024738, Aco016283, Aco029397, Aco011337, Aco002632, Aco004630, Aco031267, Aco008774, Aco025809, Aco002352, Aco016711,
Aco010125, Aco013728, Aco002932, Aco026831, Aco004812, Aco010590, Aco031372, Aco025274, Aco013696, Aco007904, Aco015736, Aco021380, Aco011944, Aco000379, Aco002503, Aco010682, Aco001202, Aco009447, Aco012411, Aco031060, Aco029310

Regulon: Aco015539 targets
